# Ribosome - Mycobacteroides chelonae
KEGG pathway mche03010
Organism: Mycobacteroides chelonae (Prokaryotes > Bacteria > Actinomycetota > Mycobacteroides)
Genes are placed on KEGG's reference pathway by orthology. The organism may not use every step.
Only part of this genome's gene assignments is listed here.
Class: Genetic Information Processing > Translation

Genes:
- BB28_19955: large subunit ribosomal protein L1 [K02863]
- BB28_19860: large subunit ribosomal protein L10 [K02864]
- BB28_19960: large subunit ribosomal protein L11 [K02867]
- BB28_19505: large subunit ribosomal protein L14 [K02874]
- BB28_19435: large subunit ribosomal protein L15 [K02876]
- BB28_19535: large subunit ribosomal protein L16 [K02878]
- BB28_19310: large subunit ribosomal protein L17 [K02879]
- BB28_19450: large subunit ribosomal protein L18 [K02881]
- BB28_11645: large subunit ribosomal protein L20 [K02887]
- BB28_08770: large subunit ribosomal protein L21 [K02888]
- BB28_19545: large subunit ribosomal protein L22 [K02890]
- BB28_19560: large subunit ribosomal protein L23 [K02892]
- BB28_19500: large subunit ribosomal protein L24 [K02895]
- BB28_05625: large subunit ribosomal protein L25 [K02897]
- BB28_08775: large subunit ribosomal protein L27 [K02899]
- BB28_16550: 50S ribosomal protein L28 [K02902]
- BB28_19530: large subunit ribosomal protein L29 [K02904]
- BB28_19570: large subunit ribosomal protein L3 [K02906]
- BB28_19440: large subunit ribosomal protein L30 [K02907]
- rpmE2 (BB28_01635): large subunit ribosomal protein L31 [K02909]
- BB28_07160: large subunit ribosomal protein L31 [K02909]
- BB28_05360: large subunit ribosomal protein L32 [K02911]
- BB28_11640: large subunit ribosomal protein L35 [K02916]
- rpmJ (BB28_19335): large subunit ribosomal protein L36 [K02919]
- BB28_19565: large subunit ribosomal protein L4 [K02926]
- BB28_19495: large subunit ribosomal protein L5 [K02931]
- BB28_19455: large subunit ribosomal protein L6 [K02933]
- BB28_19855: large subunit ribosomal protein L7/L12 [K02935]
- BB28_24545: large subunit ribosomal protein L9 [K02939]
- rpsA (BB28_11525): small subunit ribosomal protein S1 [K02945]
- BB28_19325: small subunit ribosomal protein S11 [K02948]
- BB28_19730: small subunit ribosomal protein S12 [K02950]
- BB28_19330: small subunit ribosomal protein S13 [K02952]
- BB28_01615: small subunit ribosomal protein S14 [K02954]
- rpsN (BB28_19490): small subunit ribosomal protein S14 [K02954]
- BB28_15740: small subunit ribosomal protein S15 [K02956]
- BB28_16275: small subunit ribosomal protein S16 [K02959]
- BB28_19525: small subunit ribosomal protein S17 [K02961]
- BB28_24550: 30S ribosomal protein S18 [K02963]
- BB28_19550: small subunit ribosomal protein S19 [K02965]
- BB28_16170: small subunit ribosomal protein S2 [K02967]
- BB28_19540: small subunit ribosomal protein S3 [K02982]
- BB28_19320: small subunit ribosomal protein S4 [K02986]
- BB28_19445: small subunit ribosomal protein S5 [K02988]
- BB28_24560: small subunit ribosomal protein S6 [K02990]
- BB28_19725: small subunit ribosomal protein S7 [K02992]
- BB28_19460: small subunit ribosomal protein S8 [K02994]
- BB28_19225: small subunit ribosomal protein S9 [K02996]
